IMP biosynthesis via de novo pathway in Mesobacillus subterraneus

Class: Purine metabolism. Proteins placed by automatic annotation (unreviewed entries).

Sub-pathway: IMP from 5-formamido-1-(5-phospho-D-ribosyl)imidazole-4-carboxamide
Step 1 of 1: IMP cyclohydrolase (EC 3.5.4.10); phosphoribosylaminoimidazolecarboxamide formyltransferase (EC 2.1.2.3). Genes: purH (UB32_04105, A0A0D6ZDN7)
  IMP + H2O = 5-formamido-1-(5-phospho-D-ribosyl)imidazole-4-carboxamide [RHEA:18445]
  (6R)-10-formyltetrahydrofolate + 5-amino-1-(5-phospho-beta-D-ribosyl)imidazole-4-carboxamide = 5-formamido-1-(5-phospho-D-ribosyl)imidazole-4-carboxamide + (6S)-5,6,7,8-tetrahydrofolate [RHEA:22192]

Sub-pathway: N(1)-(5-phospho-D-ribosyl)glycinamide from 5-phospho-alpha-D-ribose 1-diphosphate
Step 1 of 2: amidophosphoribosyltransferase (EC 2.4.2.14). Genes: purF (UB32_04090, A0A0D6ZEY6)
  5-phospho-beta-D-ribosylamine + L-glutamate + diphosphate = 5-phospho-alpha-D-ribose 1-diphosphate + L-glutamine + H2O [RHEA:14905]
Step 2 of 2: phosphoribosylamine--glycine ligase (EC 6.3.4.13). Genes: purD (UB32_04110, A0A0D6ZCA5)
  5-phospho-beta-D-ribosylamine + glycine + ATP = N(1)-(5-phospho-beta-D-ribosyl)glycinamide + ADP + phosphate + H(+) [RHEA:17453]

Sub-pathway: N(2)-formyl-N(1)-(5-phospho-D-ribosyl)glycinamide from N(1)-(5-phospho-D-ribosyl)glycinamide (10-formyl THF route)
Step 1 of 1: phosphoribosylglycinamide formyltransferase 1 (EC 2.1.2.2). Genes: purN (UB32_04100, A0A0D6ZD15)
  N(1)-(5-phospho-beta-D-ribosyl)glycinamide + (6R)-10-formyltetrahydrofolate = N(2)-formyl-N(1)-(5-phospho-beta-D-ribosyl)glycinamide + (6S)-5,6,7,8-tetrahydrofolate + H(+) [RHEA:15053]

Sub-pathway: 5-amino-1-(5-phospho-D-ribosyl)imidazole from N(2)-formyl-N(1)-(5-phospho-D-ribosyl)glycinamide
Step 1 of 2: phosphoribosylformylglycinamidine synthase (EC 6.3.5.3). Genes: purL (UB32_04085, A0A0D6ZCA0), purS (UB32_04075, A0A0D6ZD10)
  N(2)-formyl-N(1)-(5-phospho-beta-D-ribosyl)glycinamide + L-glutamine + ATP + H2O = 2-formamido-N(1)-(5-O-phospho-beta-D-ribosyl)acetamidine + L-glutamate + ADP + phosphate + H(+) [RHEA:17129]
Step 1 of 2: phosphoribosylformylglycinamidine synthase (EC 6.3.5.3); glutaminase (EC 3.5.1.2). Genes: purQ (UB32_04080, A0A0D6ZDN0)
  N(2)-formyl-N(1)-(5-phospho-beta-D-ribosyl)glycinamide + L-glutamine + ATP + H2O = 2-formamido-N(1)-(5-O-phospho-beta-D-ribosyl)acetamidine + L-glutamate + ADP + phosphate + H(+) [RHEA:17129]
  L-glutamine + H2O = L-glutamate + NH4(+) [RHEA:15889]
Step 2 of 2: phosphoribosylformylglycinamidine cyclo-ligase (EC 6.3.3.1). Genes: purM (UB32_04095, A0A0D6ZBG9)
  2-formamido-N(1)-(5-O-phospho-beta-D-ribosyl)acetamidine + ATP = 5-amino-1-(5-phospho-beta-D-ribosyl)imidazole + ADP + phosphate + H(+) [RHEA:23032]

Sub-pathway: 5-amino-1-(5-phospho-D-ribosyl)imidazole-4-carboxylate from 5-amino-1-(5-phospho-D-ribosyl)imidazole (N5-CAIR route)
Step 1 of 2: 5-(carboxyamino)imidazole ribonucleotide synthase (EC 6.3.4.18). Genes: purK (UB32_04060, A0A0D6ZC98)
  5-amino-1-(5-phospho-beta-D-ribosyl)imidazole + hydrogencarbonate + ATP = 5-carboxyamino-1-(5-phospho-D-ribosyl)imidazole + ADP + phosphate + 2 H(+) [RHEA:19317]
Step 2 of 2: 5-(carboxyamino)imidazole ribonucleotide mutase (EC 5.4.99.18). Genes: purE (UB32_04055, A0A0D6ZDM7)
  5-carboxyamino-1-(5-phospho-D-ribosyl)imidazole + H(+) = 5-amino-1-(5-phospho-D-ribosyl)imidazole-4-carboxylate [RHEA:13193]

Sub-pathway: 5-amino-1-(5-phospho-D-ribosyl)imidazole-4-carboxamide from 5-amino-1-(5-phospho-D-ribosyl)imidazole-4-carboxylate
Step 1 of 2: phosphoribosylaminoimidazolesuccinocarboxamide synthase (EC 6.3.2.6). Genes: purC (UB32_04070, A0A0D6ZBG3)
  5-amino-1-(5-phospho-D-ribosyl)imidazole-4-carboxylate + L-aspartate + ATP = (2S)-2-[5-amino-1-(5-phospho-beta-D-ribosyl)imidazole-4-carboxamido]succinate + ADP + phosphate + 2 H(+) [RHEA:22628]
Step 2 of 2: adenylosuccinate lyase (EC 4.3.2.2). Genes: UB32_04065 (A0A0D6ZEY0)
  (2S)-2-[5-amino-1-(5-phospho-beta-D-ribosyl)imidazole-4-carboxamido]succinate = 5-amino-1-(5-phospho-beta-D-ribosyl)imidazole-4-carboxamide + fumarate [RHEA:23920]
  N(6)-(1,2-dicarboxyethyl)-AMP = fumarate + AMP [RHEA:16853]
